Isoprenoid biosynthesis in Sulfuricella denitrificans skB26

Genome GCF_000297055.2 (Betaproteobacteria); 8 of 18 orthologous groups present.

- GpsA, Glycerol-3-phosphate dehydrogenase (COG0240; EC 1.1.1.94): SCD_RS13295 (WP_009207553.1, 327 aa)
  (1) sn-glycerol 3-phosphate + NAD(+) = dihydroxyacetone phosphate + NADH + H(+). (2) sn-glycerol 3-phosphate + NADP(+) = dihydroxyacetone phosphate + NADPH + H(+)
- Dxr, 1-deoxy-D-xylulose 5-phosphate reductoisomerase (COG0743; EC 1.1.1.267): SCD_RS08065 (WP_009205593.1, 397 aa)
  2-C-methyl-D-erythritol 4-phosphate + NADP(+) = 1-deoxy-D-xylulose 5-phosphate + NADPH + H(+)
- IspA, Geranylgeranyl pyrophosphate synthase (COG0142; EC 2.5.1.10): SCD_RS10415 (WP_009205111.1, 322 aa), SCD_RS10860 (WP_009205201.1, 296 aa)
  isopentenyl diphosphate + (2E)-geranyl diphosphate = (2E,6E)-farnesyl diphosphate + diphosphate
- IspD, 2-C-methyl-D-erythritol 4-phosphate cytidylyltransferase (COG1211; EC 2.7.7.60): SCD_RS08700 (WP_009204764.1, 230 aa)
  2-C-methyl-D-erythritol 4-phosphate + CTP + H(+) = 4-CDP-2-C-methyl-D-erythritol + diphosphate
- IspE, 4-diphosphocytidyl-2-C-methyl-D-erythritol 2-phosphate synthase (COG1947; EC 2.7.1.148): SCD_RS12975 (WP_009207618.1, 276 aa)
  4-CDP-2-C-methyl-D-erythritol + ATP = 4-CDP-2-C-methyl-D-erythritol 2-phosphate + ADP + H(+)
- IspF, 2-C-methyl-D-erythritol 2,4-cyclodiphosphate synthase (COG0245; EC 4.6.1.12): SCD_RS08695 (WP_009204763.1, 157 aa)
  4-CDP-2-C-methyl-D-erythritol 2-phosphate = 2-C-methyl-D-erythritol 2,4-cyclic diphosphate + CMP
- IspG, 4-hydroxy-3-methylbut-2-enyl diphosphate synthase IspG/GcpE (COG0821; EC 1.17.7.1;EC 1.17.7.3): SCD_RS08955 (WP_009204811.1, 363 aa)
  (2E)-4-hydroxy-3-methylbut-2-enyl diphosphate + 2 oxidized [2Fe-2S]-[ferredoxin] + H2O = 2-C-methyl-D-erythritol 2,4-cyclic diphosphate + 2 reduced [2Fe-2S]-[ferredoxin] + H(+); (2E)-4-hydroxy-3-methylbut-2-enyl diphosphate + oxidized [flavodoxin] + H2O + 2 H(+) = 2-C-methyl-D-erythritol 2,4-cyclic diphosphate + reduced [flavodoxin]
- IspH, 4-Hydroxy-3-methylbut-2-enyl diphosphate reductase IspH (COG0761; EC 1.17.7.4): SCD_RS10535 (WP_009205134.1, 311 aa)
  (1) isopentenyl diphosphate + 2 oxidized [2Fe-2S]-[ferredoxin] + H2O = (2E)-4-hydroxy-3-methylbut-2-enyl diphosphate + 2 reduced [2Fe-2S]-[ferredoxin] + 2 H(+). (2) dimethylallyl diphosphate + 2 oxidized [2Fe-2S]-[ferredoxin] + H2O = (2E)-4-hydroxy-3-methylbut-2-enyl diphosphate + 2 reduced [2Fe-2S]-[ferredoxin] + 2 H(+)
Not found in this genome: GlpA (COG0578), DAK1 (COG2376), GldA (COG0371), PksG (COG3425), HMG1 (COG1257), ERG12 (COG1577), ERG8 (COG3890), MVD1 (COG3407), Idi (COG1443), LldD (COG1304)
